Vreelandella titanicae F11

Carbohydrate-active enzymes of this genome, by CAZy family (locus or protein name [GenBank protein]).
Taxonomy ID: 664683
Lineage: cellular organisms; Bacteria; Pseudomonadati; Pseudomonadota; Gammaproteobacteria; Oceanospirillales; Halomonadaceae; Vreelandella
Glycoside Hydrolases (GH) in 18 proteins; GlycosylTransferases (GT) in 43 proteins; Polysaccharide Lyases (PL) in 4 proteins; Carbohydrate Esterases (CE) in 4 proteins; Carbohydrate-Binding Modules (CBM) in 7 proteins

GH2
  ACFIOZ_04910 [XHN38692.1]
GH3
  ACFIOZ_11865 (NagZ) [XHN35797.1]
GH13
  ACFIOZ_06915 [XHN39073.1]
  ACFIOZ_13150 [XHN39916.1]
  ACFIOZ_13120 [XHN36040.1]
GH23
  ACFIOZ_08225 [XHN39324.1]
  ACFIOZ_17175 (MltF) [XHN36794.1]
GH23+CBM50
  ACFIOZ_11280 [XHN35687.1]
GH31
  ACFIOZ_04890 [XHN38688.1]
GH43+CBM91
  ACFIOZ_18135 [XHN36974.1]
GH73
  ACFIOZ_00465 (FlgJ) [XHN37841.1]
GH103
  ACFIOZ_14270 [XHN36257.1]
  ACFIOZ_12445 (MltB) [XHN35907.1]
GH104
  ACFIOZ_04255 [XHN38563.1]
GH186
  ACFIOZ_05900 [XHN39874.1]
  ACFIOZ_03000 [XHN38325.1]
GHnc
  ACFIOZ_19160 [XHN37175.1]
GT2
  ACFIOZ_00065 [XHN37771.1]
  ACFIOZ_02735 [XHN38272.1]
  ACFIOZ_09695 (PgaC) [XHN39605.1]
  ACFIOZ_07205 [XHN39129.1]
  ACFIOZ_01375 [XHN38018.1]
  ACFIOZ_07225 [XHN39133.1]
  ACFIOZ_03005 (MdoH) [XHN38326.1]
  ACFIOZ_07345 [XHN39157.1]
  ACFIOZ_11430 [XHN35716.1]
GT2+GT4
  ACFIOZ_07335 [XHN39155.1]
GT2+GT4+GT4
  ACFIOZ_07320 [XHN39152.1]
GT4
  ACFIOZ_03305 [XHN38385.1]
  ACFIOZ_06320 [XHN38965.1]
  ACFIOZ_14480 [XHN36293.1]
  ACFIOZ_00060 [XHN37770.1]
  ACFIOZ_01380 [XHN38019.1]
  ACFIOZ_01385 [XHN38020.1]
  ACFIOZ_05870 [XHN38881.1]
  ACFIOZ_00070 [XHN37772.1]
  ACFIOZ_09915 [XHN39645.1]
  ACFIOZ_01250 [XHN37993.1]
GT4+GT2
  ACFIOZ_18030 [XHN36954.1]
GT4+GT4
  ACFIOZ_07220 [XHN39132.1]
GT8
  ACFIOZ_00075 [XHN37773.1]
GT9
  ACFIOZ_00090 [XHN37776.1]
  ACFIOZ_00045 (WaaF) [XHN37767.1]
  ACFIOZ_20925 [XHN37521.1]
GT19
  ACFIOZ_02630 (LpxB) [XHN38251.1]
GT28
  ACFIOZ_08530 (MurG) [XHN39383.1]
GT30
  ACFIOZ_00100 (WaaA) [XHN37778.1]
GT51
  ACFIOZ_16005 (MtgA) [XHN36578.1]
  ACFIOZ_03600 [XHN38443.1]
GT81
  ACFIOZ_06855 [XHN39061.1]
GT107+GT107
  ACFIOZ_07445 [XHN39175.1]
GT119
  ACFIOZ_12450 (RodA) [XHN35908.1]
  ACFIOZ_08525 (FtsW) [XHN39382.1]
GT121
  ACFIOZ_00080 [XHN37774.1]
GTnc
  ACFIOZ_18010 (PseG) [XHN36950.1]
  ACFIOZ_07350 [XHN39158.1]
  ACFIOZ_01370 [XHN38017.1]
PL7
  ACFIOZ_02200 [XHN38169.1]
PL17
  ACFIOZ_02175 (fragment) [XHN38164.1]
  ACFIOZ_02170 [XHN38163.1]
PL38
  ACFIOZ_02185 [XHN38166.1]
CE4
  ACFIOZ_16705 (PuuE) [XHN36713.1]
CE4+GH153
  ACFIOZ_09700 (PgaB) [XHN39606.1]
CE9
  ACFIOZ_06345 (NagA) [XHN38970.1]
CE11
  ACFIOZ_08560 (LpxC) [XHN39388.1]
CBM35+CBM35+CBM35+CBM35+CBM35+CBM35+CBM35+CBM6+CBM6+CBM6+CBM6
  ACFIOZ_02040 [XHN38139.1]
CBM50
  ACFIOZ_16160 [XHN36609.1]
  ACFIOZ_08145 [XHN39309.1]
CBM50+CBM50
  ACFIOZ_10345 [XHN39901.1]